A KEGG organism pathway
Organism: Cryptomeria japonica (Japanese cedar) (Eukaryotes > Plants > other Seed plants > Cypress family)
Projected from a reference pathway through KEGG orthologs, so not all of it need apply to this organism.

[Reactions]
trans-2,3-Dehydroacyl-CoA => Acyl-CoA. Acyl-CoA + NADP+ <=> trans-2,3-Dehydroacyl-CoA + NADPH + H+ (R07162, EC 1.3.1.38). Catalysed by mitochondrial enoyl-[acyl-carrier protein] reductase / trans-2-enoyl-CoA reductase: 131071601.
trans-Hex-2-enoyl-CoA => Hexanoyl-CoA. trans-Hex-2-enoyl-CoA + NADPH + H+ <=> Hexanoyl-CoA + NADP+ (R06985, EC 1.3.1.38). Catalysed by mitochondrial enoyl-[acyl-carrier protein] reductase / trans-2-enoyl-CoA reductase: 131071601.
trans-Oct-2-enoyl-CoA => Octanoyl-CoA. Octanoyl-CoA + NADP+ <=> trans-Oct-2-enoyl-CoA + NADPH + H+ (R03776, EC 1.3.1.38). Catalysed by mitochondrial enoyl-[acyl-carrier protein] reductase / trans-2-enoyl-CoA reductase: 131071601.
trans-Dec-2-enoyl-CoA => Decanoyl-CoA. Decanoyl-CoA + NADP+ <=> trans-Dec-2-enoyl-CoA + NADPH + H+ (R04753, EC 1.3.1.38). Catalysed by mitochondrial enoyl-[acyl-carrier protein] reductase / trans-2-enoyl-CoA reductase: 131071601.
2-trans-Dodecenoyl-CoA => Lauroyl-CoA. Lauroyl-CoA + NADP+ <=> 2-trans-Dodecenoyl-CoA + NADPH + H+ (R03856, EC 1.3.1.38). Catalysed by mitochondrial enoyl-[acyl-carrier protein] reductase / trans-2-enoyl-CoA reductase: 131071601.
trans-Tetradec-2-enoyl-CoA => Tetradecanoyl-CoA. Tetradecanoyl-CoA + NADP+ <=> trans-Tetradec-2-enoyl-CoA + NADPH + H+ (R03989, EC 1.3.1.38). Catalysed by mitochondrial enoyl-[acyl-carrier protein] reductase / trans-2-enoyl-CoA reductase: 131071601.
trans-Hexadec-2-enoyl-CoA => Palmitoyl-CoA. Palmitoyl-CoA + NADP+ <=> trans-Hexadec-2-enoyl-CoA + NADPH + H+ (R01278, EC 1.3.1.38). Catalysed by mitochondrial enoyl-[acyl-carrier protein] reductase / trans-2-enoyl-CoA reductase: 131071601.
Palmitoyl-CoA => Hexadecanoic acid. Palmitoyl-CoA + H2O <=> CoA + Hexadecanoic acid (R01274, EC 3.1.2.2). Catalysed by acyl-coenzyme A thioesterase 1/2/4: 131032376.
Malonyl-CoA + Very-long-chain acyl-CoA => Very-long-chain 3-oxoacyl-CoA. Very-long-chain acyl-CoA + Malonyl-CoA <=> Very-long-chain 3-oxoacyl-CoA + CO2 + CoA (R10825, EC 2.3.1.199). Catalysed by elongation of very long chain fatty acids protein 4: 131047068; 3-ketoacyl-CoA synthase: 131027359, 131033316, 131035309, 131044483, 131044487, 131044525, 131044558, 131044565, 131044566, 131044579, 131044598, 131045056, 131052395, 131053015, 131054804, 131072808.
Very-long-chain 3-oxoacyl-CoA => Very-long-chain (3R)-3-hydroxyacyl-CoA. Very-long-chain (3R)-3-hydroxyacyl-CoA + NADP+ <=> Very-long-chain 3-oxoacyl-CoA + NADPH + H+ (R10826, EC 1.1.1.330). Catalysed by 17beta-estradiol 17-dehydrogenase / very-long-chain 3-oxoacyl-CoA reductase: 131038727.
Very-long-chain trans-2,3-dehydroacyl-CoA => Long-chain acyl-CoA. Very-long-chain acyl-CoA + NADP+ <=> Very-long-chain trans-2,3-dehydroacyl-CoA + NADPH + H+ (R10828, EC 1.3.1.93). Catalysed by very-long-chain enoyl-CoA reductase: 131041844.
Long-chain acyl-CoA => Long-chain fatty acid. Long-chain acyl-CoA + H2O <=> Long-chain fatty acid + CoA (R09450, EC 3.1.2.2). Catalysed by acyl-coenzyme A thioesterase 1/2/4: 131032376.

Name of this pathway: Fatty acid elongation - Cryptomeria japonica (Japanese cedar)
KEGG pathway cjf00062
Class: Metabolism > Lipid metabolism
